Organism: Salinibacter ruber M8, genome GCF_000090405.2 (Other_Bacteria); 5 of 5 orthologous groups of one pathway present.

- GcvP1, Glycine cleavage system protein P (pyridoxal-binding), N-terminal domain (COG0403; EC 1.4.4.2): SRM_RS07525 (WP_013061783.1, 970 aa)
- GcvP2, Glycine cleavage system protein P (pyridoxal-binding), C-terminal domain (COG1003; EC 1.4.4.2): SRM_RS07525 (WP_013061783.1, 970 aa)
- GcvT, Glycine cleavage system protein T (aminomethyltransferase) (COG0404; EC 2.1.2.10): SRM_RS09370 (WP_011404363.1, 374 aa)
- GcvH, Glycine cleavage system protein H (lipoate-binding) (COG0509): SRM_RS11795 (WP_011404804.1, 124 aa)
- Lpd, Dihydrolipoyl dehydrogenase (COG1249; EC 1.8.1.4): SRM_RS01150 (WP_013060580.1, 477 aa), SRM_RS09290 (WP_043552353.1, 472 aa), SRM_RS13375 (WP_013062593.1, 488 aa)

Pathway or system: Glycine cleavage.
